Organism: Bacteroides stercoris. Proteins placed by automatic annotation (unreviewed entries).

Member: fructose-bisphosphatase (EC 3.1.3.11). Genes: fbp (AA415_03033, A0A108T2H0)
  beta-D-fructose 1,6-bisphosphate + H2O = beta-D-fructose 6-phosphate + phosphate [RHEA:11064]
Member: glucose-6-phosphate isomerase (EC 5.3.1.9). Genes: pgi (AA415_00919, A0A120A3C7)
  alpha-D-glucose 6-phosphate = beta-D-fructose 6-phosphate [RHEA:11816]
Member: triose-phosphate isomerase (EC 5.3.1.1). Genes: tpiA (AA415_01913, A0A125MFR4)
  D-glyceraldehyde 3-phosphate = dihydroxyacetone phosphate [RHEA:18585]
Member: phosphoenolpyruvate carboxykinase (ATP) (EC 4.1.1.49). Genes: pckA (AA415_01391, A0A108T9C5)
  oxaloacetate + ATP = phosphoenolpyruvate + ADP + CO2 [RHEA:18617]

Pathway: gluconeogenesis (carbohydrate biosynthesis) in Bacteroides stercoris.
